Organism: Aquibium microcysteis NIBR3, genome GCF_014495845.1 (Alphaproteobacteria); 4 of 9 orthologous groups of one pathway present.

- PncB, Nicotinate phosphoribosyltransferase (COG1488; EC 6.3.4.21): IAI54_RS22365 (WP_187969277.1, 434 aa)
  5-phospho-alpha-D-ribose 1-diphosphate + nicotinate + ATP + H2O = nicotinate beta-D-ribonucleotide + ADP + phosphate + diphosphate
- NadD, Nicotinate mononucleotide adenylyltransferase (COG1057; EC 2.7.7.18): IAI54_RS19990 (WP_187973257.1, 196 aa)
  nicotinate beta-D-ribonucleotide + ATP + H(+) = deamido-NAD(+) + diphosphate
- NadE, NAD+ synthase (COG0171; EC 6.3.1.5): IAI54_RS08625 (WP_187971955.1, 557 aa)
  deamido-NAD(+) + NH4(+) + ATP = AMP + diphosphate + NAD(+) + H(+)
- PncC, Nicotinamide mononucleotide deamidase (COG1546; EC 3.5.1.42): IAI54_RS06225 (WP_187971526.1, 163 aa)
  beta-nicotinamide D-ribonucleotide + H2O = nicotinate beta-D-ribonucleotide + NH4(+)
Not found in this genome: NadB (COG0029), NadA (COG0379), NadC (COG0157), NadR (COG1056), NadR3 (COG3172)

Pathway or system: NAD biosynthesis.
